# Ubiquinone and other terpenoid-quinone biosynthesis - Polynucleobacter tropicus
KEGG pathway ptrp00130
Organism: Polynucleobacter tropicus (Prokaryotes > Bacteria > Betaproteobacteria > Polynucleobacter)
Derived from the reference map by orthology, which does not show that the pathway is active here.
Class: Metabolism > Metabolism of cofactors and vitamins

Ubiquinone (UQ), also called coenzyme Q, and plastoquinone (PQ) are electron carriers in oxidative phosphorylation and photosynthesis, respectively. The quinoid nucleus of ubiquinone is derived from the shikimate pathway; 4-hydroxybenzoate is directly formed from chorismate in bacteria, while it can be formed from either chorismate or tyrosine in yeast. The following biosynthesis of terpenoid moiety involves reactions of prenylation, decarboxylation, and three hydroxylations alternating with three methylations. The order of these reactions are somewhat different between bacteria and yeast. Phylloquinone (vitamin K1), menaquinone (vitamin K2), and tocopherol (vitamin E) are fat-soluble vitamins. Phylloquinone is a compound present in all photosynthetic plants serving as a cofactor for photosystem I-mediated electron transport. Menaquinone is an obligatory component of the electron-transfer pathway in bacteria.

## Ubiquinone biosynthesis, prokaryotes, chorismate (+ polyprenyl-PP) => ubiquinol (module M00117, partly present)
Step 1: Chorismate <=> 4-Hydroxybenzoate. Reaction R01302. No gene is listed for this step.
Step 2: 4-Hydroxybenzoate + all-trans-Polyprenyl diphosphate => 4-Hydroxy-3-polyprenylbenzoate. all-trans-Polyprenyl diphosphate + 4-Hydroxybenzoate <=> 4-Hydroxy-3-polyprenylbenzoate + Diphosphate (R05000, EC 2.5.1.39). Catalysed by 4-hydroxybenzoate polyprenyltransferase: DCO17_08935.
Step 3: 4-Hydroxy-3-polyprenylbenzoate => 2-Polyprenylphenol. Reaction R04985. No gene is listed for this step.
Step 4: 2-Polyprenylphenol => 2-Polyprenyl-6-hydroxyphenol. 2-Polyprenylphenol + NADPH + H+ + Oxygen <=> 2-Polyprenyl-6-hydroxyphenol + NADP+ + H2O (R08768, EC 1.14.13.240). Catalysed by 2-polyprenylphenol 6-hydroxylase: DCO17_00735.
Step 5: 2-Polyprenyl-6-hydroxyphenol => 2-Polyprenyl-6-methoxyphenol. 2-Polyprenyl-6-hydroxyphenol + S-Adenosyl-L-methionine <=> 2-Polyprenyl-6-methoxyphenol + S-Adenosyl-L-homocysteine (R08769, EC 2.1.1.222). Catalysed by 2-polyprenyl-6-hydroxyphenyl methylase / 3-demethylubiquinone-9 3-methyltransferase: DCO17_02455.
Step 6: 2-Polyprenyl-6-methoxyphenol => 2-Methoxy-6-all-trans-polyprenyl-1,4-benzoquinol. 2-Polyprenyl-6-methoxyphenol + Oxygen <=> 2-Methoxy-6-all-trans-polyprenyl-1,4-benzoquinol + H2O (R12658, EC 1.14.13.-). Catalysed by 2-octaprenyl-6-methoxyphenol hydroxylase: DCO17_09320.
Step 7: 2-Methoxy-6-all-trans-polyprenyl-1,4-benzoquinol => 5-Methoxy-2-methyl-3-(all-trans-polyprenyl)benzene-1,4-diol. S-Adenosyl-L-methionine + 2-Methoxy-6-all-trans-polyprenyl-1,4-benzoquinol <=> S-Adenosyl-L-homocysteine + 5-Methoxy-2-methyl-3-(all-trans-polyprenyl)benzene-1,4-diol (R09737, EC 2.1.1.201). Catalysed by demethylmenaquinone methyltransferase / 2-methoxy-6-polyprenyl-1,4-benzoquinol methylase: DCO17_09440.
Step 8: 5-Methoxy-2-methyl-3-(all-trans-polyprenyl)benzene-1,4-diol => 3-Demethylubiquinol. 5-Methoxy-2-methyl-3-(all-trans-polyprenyl)benzene-1,4-diol + Reduced acceptor + Oxygen <=> 3-Demethylubiquinol + Acceptor + H2O (R12067, EC 1.14.99.60). Catalysed by 3-demethoxyubiquinol 3-hydroxylase: DCO17_00820.
Step 9: 3-Demethylubiquinol => Ubiquinol. S-Adenosyl-L-methionine + 3-Demethylubiquinol <=> S-Adenosyl-L-homocysteine + Ubiquinol (R12657, EC 2.1.1.64). Catalysed by 2-polyprenyl-6-hydroxyphenyl methylase / 3-demethylubiquinone-9 3-methyltransferase: DCO17_02455.

## Further reactions
- 2-Succinylbenzoyl-CoA <=> 1,4-Dihydroxy-2-naphthoyl-CoA. 2-Succinylbenzoyl-CoA <=> 1,4-Dihydroxy-2-naphthoyl-CoA + H2O (R07263, EC 4.1.3.36). Catalysed by naphthoate synthase: DCO17_02685.
- Demethylmenaquinol => Menaquinol. Demethylmenaquinol + S-Adenosyl-L-methionine <=> Menaquinol + S-Adenosyl-L-homocysteine (R09736, EC 2.1.1.163). Catalysed by demethylmenaquinone methyltransferase / 2-methoxy-6-polyprenyl-1,4-benzoquinol methylase: DCO17_09440.
- Phylloquinone => Phylloquinol. Phylloquinone + NADH + H+ <=> Phylloquinol + NAD+ (R03816, EC 1.6.5.2). Catalysed by NAD(P)H dehydrogenase (quinone): DCO17_05065, DCO17_08060.
- Links 2-Polyprenyl-3-methyl-6-methoxy-1,4-benzoquinone and 2-Polyprenyl-3-methyl-5-hydroxy-6-methoxy-1,4-benzoquinone. 2-Polyprenyl-3-methyl-6-methoxy-1,4-benzoquinone + Reduced acceptor + Oxygen <=> 2-Polyprenyl-3-methyl-5-hydroxy-6-methoxy-1,4-benzoquinone + Acceptor + H2O (R08775, EC 1.14.13.-). Catalysed by 3-demethoxyubiquinol 3-hydroxylase: DCO17_00820.
- Menaquinone => Menaquinol. Menaquinone + H+ + NADH <=> Menaquinol + NAD+ (R02964, EC 1.6.5.2). Catalysed by NAD(P)H dehydrogenase (quinone): DCO17_05065, DCO17_08060.
- 2-Polyprenyl-6-methoxyphenol + Oxygen <=> 2-Polyprenyl-6-methoxy-1,4-benzoquinone + H2O (R08773, EC 1.14.13.-). Catalysed by 2-octaprenyl-6-methoxyphenol hydroxylase: DCO17_09320.
- 2-Polyprenyl-6-methoxy-1,4-benzoquinone + S-Adenosyl-L-methionine <=> 2-Polyprenyl-3-methyl-6-methoxy-1,4-benzoquinone + S-Adenosyl-L-homocysteine (R08774). Catalysed by demethylmenaquinone methyltransferase / 2-methoxy-6-polyprenyl-1,4-benzoquinol methylase: DCO17_09440.
